Organism: Chelonobacter oris. Proteins placed by automatic annotation (unreviewed entries).

Member: N-acetylmuramic acid 6-phosphate etherase (EC 4.2.1.126). Genes: murQ (OA57_08870, A0A0A3APS2)
  N-acetyl-D-muramate 6-phosphate + H2O = N-acetyl-D-glucosamine 6-phosphate + (R)-lactate [RHEA:26410]

Pathway: N-acetylmuramate degradation (amino-sugar metabolism) in Chelonobacter oris.
